RNA biosynthesis > RNA polymerase II-dependent transcription > transcription co-activation > MEDIATOR complex > middle module > component MED9
Marchantia polymorpha, MapMan bin assignment (MapMan store resource 538)

Identifier: 15.3.4.4.2.3
Parent bin: RNA biosynthesis > RNA polymerase II-dependent transcription > transcription co-activation > MEDIATOR complex > middle module

Genes assigned to this bin (1):
- mapoly0004s0244
